One subsystem of Photobacterium_phosphoreum_S49_bc44__testmultiplegenomes.RAST.fbamodel (TheMEMOLab/SalmonMicrobialGenomeAtlas_SMGA), a genome-scale metabolic model of Photobacterium phosphoreum: 8 reactions and 12 genes.
The model file names no subsystems; reactions are grouped by the subsystem or pathway that their identifiers have in BiGG, VMH, KEGG or MetaCyc, so a group may be only a fragment of its pathway.

reaction | equation | compartment | EC | gene rule | PMID
D-Fructose 1-phosphate D-glyceraldehyde-3-phosphate-lyase | D-fructose-1-phosphate <=> Glycerone-phosphate + D-Glyceraldehyde | cytosol_0 | 4.1.2.13 | Photobacterium_phosphoreum_S49_bc44__testmultiplegenomes.RAST.CDS.2429 | -
Protein-N(pai)-phosphohistidine:sugar N(pai)-phosphotransferase | L-Sorbose + Protein N-pros-phosphohistidine <=> L-Sorbose 1P + Protein histidine | cytosol_0 | 2.7.1.69 | Photobacterium_phosphoreum_S49_bc44__testmultiplegenomes.RAST.CDS.2761 or Photobacterium_phosphoreum_S49_bc44__testmultiplegenomes.RAST.CDS.2762 | -
ATP:D-fructose-1-phosphate 6-phosphotransferase | ATP + D-fructose-1-phosphate => ADP + H+ + D-fructose-1,6-bisphosphate | cytosol_0 | 2.7.1.56 | Photobacterium_phosphoreum_S49_bc44__testmultiplegenomes.RAST.CDS.460 | -
GDP-L-fucose:NADP+ 4-oxidoreductase (3,5-epimerizing) | NADP + GDP-L-fucose <=> NADPH + H+ + GDP-4-dehydro-D-rhamnose | cytosol_0 | 1.1.1.271 | Photobacterium_phosphoreum_S49_bc44__testmultiplegenomes.RAST.CDS.2775 or Photobacterium_phosphoreum_S49_bc44__testmultiplegenomes.RAST.CDS.2776 | -
D-Mannose 6-phosphate 1,6-phosphomutase | D-mannose-6-phosphate <=> D-Mannose1-phosphate | cytosol_0 | 5.4.2.8 | Photobacterium_phosphoreum_S49_bc44__testmultiplegenomes.RAST.CDS.3741 or Photobacterium_phosphoreum_S49_bc44__testmultiplegenomes.RAST.CDS.3742 or Photobacterium_phosphoreum_S49_bc44__testmultiplegenomes.RAST.CDS.3740 or Photobacterium_phosphoreum_S49_bc44__testmultiplegenomes.RAST.CDS.2779 | -
GTP:alpha-D-mannose-1-phosphate guanylyltransferase | GTP + D-Mannose1-phosphate => PPi + GDP-mannose | cytosol_0 | 2.7.7.13 | Photobacterium_phosphoreum_S49_bc44__testmultiplegenomes.RAST.CDS.2778 | -
GDP mannose 4 6 hydro lyase GDP 4 dehydro 6 deoxy D mannose forming | GDP-mannose => H2O + GDP-4-dehydro-D-rhamnose | cytosol_0 | 4.2.1.47 | Photobacterium_phosphoreum_S49_bc44__testmultiplegenomes.RAST.CDS.2774 | -
GDP:D-mannose-1-phosphate guanylyltransferase | GDP + D-Mannose1-phosphate => Phosphate + GDP-mannose | cytosol_0 | 2.7.7.22 | Photobacterium_phosphoreum_S49_bc44__testmultiplegenomes.RAST.CDS.2778 | -

Subsystem: Fructose and mannose metabolism